A KEGG organism pathway
Organism: Pseudoalteromonas viridis (Prokaryotes > Bacteria > other Gammaproteobacteria > Pseudoalteromonas)
The steps and any description are KEGG's general ones. This genome's genes are matched to them by orthology.

[Reactions]
Propenoyl-CoA <=> 3-Hydroxypropionyl-CoA. 3-Hydroxypropionyl-CoA <=> Propenoyl-CoA + H2O (R03045, EC 4.2.1.17). Catalysed by 3-hydroxyacyl-CoA dehydrogenase / enoyl-CoA hydratase / 3-hydroxybutyryl-CoA epimerase: fadJ (J5X90_16940); 3-hydroxyacyl-CoA dehydrogenase / enoyl-CoA hydratase / 3-hydroxybutyryl-CoA epimerase / enoyl-CoA isomerase: fadB (J5X90_05555).
3-Oxopropanoate => Acetyl-CoA. 3-Oxopropanoate + CoA + NAD+ <=> Acetyl-CoA + CO2 + NADH + H+ (R00705, EC 1.2.1.18, 1.2.1.27). Catalysed by malonate-semialdehyde dehydrogenase (acetylating) / methylmalonate-semialdehyde dehydrogenase: J5X90_16160.
3-Oxopropanoate => Acetyl-CoA. 3-Oxopropanoate + CoA + NADP+ <=> Acetyl-CoA + CO2 + NADPH + H+ (R00706, EC 1.2.1.18). Catalysed by malonate-semialdehyde dehydrogenase (acetylating) / methylmalonate-semialdehyde dehydrogenase: J5X90_16160.
beta-Alanine => Pantothenate. ATP + (R)-Pantoate + beta-Alanine <=> AMP + Diphosphate + Pantothenate (R02473, EC 6.3.2.1). Catalysed by pantoate--beta-alanine ligase: J5X90_02740.

[Compounds on the reference map, across all species]
Acetyl-CoA; L-Aspartate; Malonyl-CoA; beta-Alanine; Propanoyl-CoA; Uracil; L-Histidine; 3-Oxopropanoate; Spermidine; 4-Aminobutanoate; Malonate; Carnosine; 5,6-Dihydrouracil; 4-Aminobutyraldehyde; Spermine; Propynoate; Pantothenate; Propenoyl-CoA; 1,3-Diaminopropane; 3-Hydroxypropanoate; N-Acetyl-beta-alanine; beta-Alanyl-N(pi)-methyl-L-histidine; beta-Alanyl-CoA; 3-Ureidopropionate; D-4'-Phosphopantothenate; Quinolinate; beta-Alanyl-L-arginine; beta-Alanyl-L-lysine; 3-Aminopropanal; 3-Hydroxypropionyl-CoA; beta-Nitropropanoate; 3-Aminopropiononitrile

This pathway is beta-Alanine metabolism - Pseudoalteromonas viridis.
KEGG pathway pvb00410
Class: Metabolism > Metabolism of other amino acids

[Related pathways]
Fatty acid biosynthesis; Pyrimidine metabolism; Alanine, aspartate and glutamate metabolism; Arginine and proline metabolism; Cyanoamino acid metabolism; Propanoate metabolism; Pantothenate and CoA biosynthesis
